# Phytohormone action > salicylic acid > transport > salicylic acid transporter (EDS5)

Organism: Cucumis sativus
Source: MapMan bin assignment (MapMan store resource 536)

Genes assigned to this bin (2):
- csav3_2g015190
- csav3_2g015200

Identifier: 11.8.4.1
Parent bin: Phytohormone action > salicylic acid > transport
